Organism: Schistosoma bovis. Proteins placed by automatic annotation (unreviewed entries).

Sub-pathway: protoheme from protoporphyrin-IX
Step 1 of 1: protoporphyrin ferrochelatase (EC 4.98.1.1). Genes: DC041_0010294 (A0A430QI11)
  heme b + 2 H(+) = protoporphyrin IX + Fe(2+) [RHEA:22584]

Pathway: protoheme biosynthesis (porphyrin-containing compound metabolism) in Schistosoma bovis.
